Organism: Eucalyptus grandis
Source: MapMan bin assignment (PLAZA 5.0)

Genes assigned to this bin (1):
- LOC104453803 (protein NRT1/ PTR FAMILY 3.1)

MapMan bin: Phytohormone action > gibberellin > transport > multi-functional transporter (NPF3.1)
Identifier: 11.6.4.1
Parent bin: Phytohormone action > gibberellin > transport
